# MIRBASE_MIR8657

Organism: Gossypium raimondii
Source: PlantGSEA

Predicted targets of miR8657

Genes (9):
Gorai.006G070600, Gorai.007G196200, Gorai.007G299500, Gorai.009G234400, Gorai.009G290300, Gorai.009G349400, Gorai.011G186800, Gorai.012G053300, Gorai.012G053800
